MapMan bin: Nucleotide metabolism > purines > catabolism > NSH1-NSH2 nucleoside hydrolase heterodimer
Species: Petunia axillaris
Database: MapMan bin assignment (PLAZA 5.0)
Identifier: 6.1.5.3
Parent bin: Nucleotide metabolism > purines > catabolism
Child terms with annotated genes: Nucleotide metabolism > purines > catabolism > NSH1-NSH2 nucleoside hydrolase heterodimer > component NSH1 (1); Nucleotide metabolism > purines > catabolism > NSH1-NSH2 nucleoside hydrolase heterodimer > component NSH2 (1)

Nucleotide metabolism > purines > catabolism > NSH1-NSH2 nucleoside hydrolase heterodimer > component NSH1 (1):
Peaxi162Scf01015g00114

Nucleotide metabolism > purines > catabolism > NSH1-NSH2 nucleoside hydrolase heterodimer > component NSH2 (1):
Peaxi162Scf00057g02317
